One subsystem of KBase model GCF_000496595.1, a genome-scale metabolic model of Candidatus Liberibacter americanus str. Sao Paulo: 9 reactions and 5 genes.
The model file names no subsystems; reactions are grouped by the subsystem or pathway that their identifiers have in BiGG, VMH, KEGG or MetaCyc, so a group may be only a fragment of its pathway.

- L-Glutamate5-semialdehyde → H2O + H+ + 1-Pyrroline-5-carboxylate in the cytosol. L-glutamate 5-semialdehyde dehydratase (spontaneous), no gene assigned.
- 2-Oxoglutarate + N-Acetylornithine ⇌ L-Glutamate + 2-Acetamido-5-oxopentanoate in the cytosol. N2-Acetyl-L-ornithine:2-oxoglutarate aminotransferase (EC 2.6.1.11), encoded by LAM_RS00300.
- Acetyl-CoA + L-Glutamate → CoA + H+ + N-Acetyl-L-glutamate in the cytosol. Acetyl-CoA:L-glutamate N-acetyltransferase (EC 2.3.1.1), encoded by LAM_RS01720.
- L-Glutamate + N-Acetylornithine ⇌ Ornithine + N-Acetyl-L-glutamate in the cytosol. N2-Acetyl-L-ornithine:L-glutamate N-acetyltransferase (EC 2.3.1.35), encoded by LAM_RS01720.
- Ornithine + Carbamoylphosphate → Phosphate + H+ + Citrulline in the cytosol. Carbamoyl-phosphate:L-ornithine carbamoyltransferase (EC 2.1.3.3), encoded by LAM_RS00305.
- Ornithine + H+ → CO2 + Putrescine in the cytosol. L-ornithine carboxy-lyase (putrescine-forming) (EC 4.1.1.17), no gene assigned.
- Ornithine → NH3 + L-Proline in the cytosol. L-ornithine ammonia-lyase (cyclizing; L-proline-forming) (EC 4.3.1.12), no gene assigned.
- ATP + N-Acetyl-L-glutamate ⇌ ADP + n-acetylglutamyl-phosphate in the cytosol. ATP:N-acetyl-L-glutamate 5-phosphotransferase (EC 2.7.2.8), encoded by LAM_RS00570.
- NADPH + H+ + n-acetylglutamyl-phosphate → NADP + Phosphate + 2-Acetamido-5-oxopentanoate in the cytosol. N-acetyl-L-glutamate-5-semialdehyde:NADP+ 5-oxidoreductase (phosphrylating) (EC 1.2.1.38), encoded by LAM_RS04315.

Subsystem: Arginine and proline metabolism